Fatty acid activation in Streptomyces griseus subsp griseus NBRC 13350
Subsystem of EMBL GEMs Streptomyces griseus subsp griseus NBRC 13350, a genome-scale metabolic model of Streptomyces griseus subsp griseus NBRC 13350. It holds 4 reactions and 5 genes.
The model file names no subsystems; reactions are grouped by the subsystem or pathway that their identifiers have in BiGG, VMH, KEGG or MetaCyc, so a group may be only a fragment of its pathway.

reaction | equation | compartment | EC | gene rule | PMID
FACOAL160: Fatty acid  CoA ligase  hexadecanoate | ATP + Coenzyme A + Hexadecanoate (n-C16:0) -> AMP + Palmitoyl-CoA (n-C16:0CoA) + Diphosphate | cytosol | 6.2.1.3 | WP_003969245.1 or WP_012378461.1 or WP_012379639.1 or WP_012381276.1 or WP_012382217.1 | -
FACOAL161: Fatty acid  CoA ligase  hexadecenoate | ATP + Coenzyme A + Hexadecenoate (n-C16:1) -> AMP + Hexadecenoyl-CoA (n-C16:1CoA) + Diphosphate | cytosol | - | WP_012378461.1 or WP_012379639.1 | -
FACOAL181: Fatty acid  CoA ligase  octadecenoate | ATP + Coenzyme A + Octadecenoate (n-C18:1) -> AMP + Octadecenoyl-CoA (n-C18:1CoA) + Diphosphate | cytosol | - | WP_012378461.1 or WP_012379639.1 | -
FACOAL80: Fatty-acid--CoA ligase (octanoate) | ATP + Coenzyme A + Octanoate (n-C8:0) -> AMP + Octanoyl-CoA (n-C8:0CoA) + Diphosphate | cytosol | 6.2.1.3 | WP_012382217.1 | -

Genes: WP_003969245.1, WP_012378461.1, WP_012379639.1, WP_012381276.1, WP_012382217.1